Organism: Brassica rapa
Source: MapMan bin assignment (PLAZA 5.0)

Genes assigned to this bin (1):
- BraA09t37567Z

MapMan bin: RNA processing > RNA surveillance > mRNA deadenylation-dependent decay > exoribonuclease (XRN4)
Identifier: 16.4.2.3
Parent bin: RNA processing > RNA surveillance > mRNA deadenylation-dependent decay
